Aromatic Compound degradation in Paenibacillus ginsengihumi DSM 21568
Subsystem of EMBL GEMs Paenibacillus ginsengihumi DSM 21568, a genome-scale metabolic model of Paenibacillus ginsengihumi DSM 21568. It holds 3 reactions and 2 genes.
The model file names no subsystems; reactions are grouped by the subsystem or pathway that their identifiers have in BiGG, VMH, KEGG or MetaCyc, so a group may be only a fragment of its pathway.

1. Benzyl alcohol dehydrogenase, EC 1.1.1.90
   NAD+ + Benzyl alcohol <=> H+ + NADH + Benzaldehyde  (cytosol)
   Genes: WP_019536823.1

2. Benzaldehyde dehydrogenase, EC 1.2.1.29
   H2O + NAD+ + Benzaldehyde => 2 H+ + NADH + Benzoate  (cytosol)
   Genes: WP_019536480.1

3. VNDH 2, EC 1.2.1.64
   H2O + NAD+ + 4-Hydroxybenzaldehyde => 4-Hydroxybenzoate + 2 H+ + NADH  (cytosol)
   Genes: WP_019536480.1

Genes: WP_019536823.1, WP_019536480.1